Organism: Streptococcus pneumoniae D39. Proteins placed by automatic annotation (unreviewed entries).

Sub-pathway: L-threonine from L-aspartate
Step 1 of 5: aspartate kinase (EC 2.7.2.4). Genes: SPD_0377 (A0A0H2ZN74)
  L-aspartate + ATP = 4-phospho-L-aspartate + ADP [RHEA:23776]
Step 2 of 5: aspartate-semialdehyde dehydrogenase (EC 1.2.1.11). Genes: asd (SPD_0900, A0A0H2ZNR4)
  L-aspartate 4-semialdehyde + phosphate + NADP(+) = 4-phospho-L-aspartate + NADPH + H(+) [RHEA:24284]
Step 3 of 5: homoserine dehydrogenase (EC 1.1.1.3). Genes: hom (SPD_1195, A0A0H2ZNU7)
  L-homoserine + NADP(+) = L-aspartate 4-semialdehyde + NADPH + H(+) [RHEA:15761]

Pathway: L-threonine biosynthesis (amino-acid biosynthesis) in Streptococcus pneumoniae D39.
